Lipopolysaccharide biosynthesis in Acidiluteibacter ferrifornacis
Subsystem of 2692424.3 (emmamglass/ProbioticsAndWomensHealth), a genome-scale metabolic model of Acidiluteibacter ferrifornacis. It holds 20 reactions and 26 genes.
The model file names no subsystems; reactions are grouped by the subsystem or pathway that their identifiers have in BiGG, VMH, KEGG or MetaCyc, so a group may be only a fragment of its pathway.
Identifiers like orh:Ornrh_1015 are KEGG genes, often of other species, which seem to stand in for this genome's matching genes.

1. Udp-2,3-Diacylglucosamine Pyrophosphatase, EC 3.6.1.54
   H2O + UDP-2,3-bis(3-hydroxytetradecanoyl)glucosamine → Lipid X + 2 H+ + UMP  (cytosol)
   Genes: orh:Ornrh_1015 or oho:Oweho_2422

2. Udp-2,3-Bis(3-Hydroxytetradecanoyl)Glucosamine:2,3-Bis-(3-Hydroxytetradecanoyl)-Alpha-D-Glucosaminyl-1-Phosphate 2,3-Bis(3-Hydroxytetradecanoyl)-Glucosaminyltransferase, EC 2.4.1.182
   UDP-2,3-bis(3-hydroxytetradecanoyl)glucosamine + Lipid X ⇌ Lipid A disaccharide + UDP  (cytosol)
   Genes: bacc:BRDCF_p905 or fat:DVK85_03525

3. Lipid-A 4'-Kinase, EC 2.7.1.130
   Lipid A disaccharide + ATP ⇌ ADP + H+ + Lipid IV(A)  (cytosol)
   Genes: mbas:ALGA_1432

4. Cmp-3-Deoxy-D-Manno-Oct-2-Ulosonate:Lipid Iva 3-Deoxy-D-Manno-Oct-2-Ulosonate Transferase, EC 2.4.99.12
   Lipid IV(A) + CMP-KDO ⇌ KDO-lipid IV(A) + CMP + H+  (cytosol)
   Genes: ttz:FHG85_02460 or hhl:Halha_2401

5. Cmp-3-Deoxy-D-Manno-Oct-2-Ulosonate:(Kdo)-Lipid Iva 3-Deoxy-D-Manno-Oct-2-Ulosonate Transferase, EC 2.4.99.13
   KDO-lipid IV(A) + CMP-KDO ⇌ kdo2-lipid iva + CMP + H+  (cytosol)
   Genes: ttz:FHG85_02460 or hhl:Halha_2401

6. LAUROYLACYLTRAN-RXN, EC 2.3.1.-, 2.3.1.241
   kdo2-lipid iva + Dodecanoyl-ACP ⇌ Lauroyl-KDO2-lipid IV(A) + ACP  (cytosol)
   Genes: fpf:DCC35_10160 or flm:MY04_3088

7. Endotoxin Synthesis (myristoyl transferase), EC 2.3.1.-
   kdo2-lipid a + ACP ⇌ Lauroyl-KDO2-lipid IV(A) + Myristoyl-ACP  (cytosol)
   Genes: btrh:F543_17070

8. (R)-3-Hydroxytetradecanoly-[Acyl-Carrier-Protein]:Udp-N-Acetyl-Glucosamine 3-O-(3-Hydroxytetradecanoyl)Transferase, EC 2.3.1.129
   UDP-N-acetylglucosamine + H+ + HMA ⇌ UDP-3-O-(beta-hydroxymyristoyl)-N-acetylglucosamine + ACP  (cytosol)
   Genes: shg:Sph21_1542

9. LpxC deacetylase, EC 3.5.1.108
   H2O + UDP-3-O-(beta-hydroxymyristoyl)-N-acetylglucosamine ⇌ Acetate + UDP-3-O-(beta-hydroxymyristoyl)-D-glucosamine  (cytosol)
   Genes: scn:Solca_4085 or bhd:BHYOB78_09730

10. (3R)-3-Hydroxymyristoyl-[Acyl-Carrier Protein]:Udp-3-O-[(3R)-3-Hydroxymyristoyl]-Alpha-D-Glucosamine N-Acetyltransferase, EC 2.3.1.191
   UDP-2,3-bis(3-hydroxytetradecanoyl)glucosamine + ACP ⇌ UDP-3-O-(beta-hydroxymyristoyl)-D-glucosamine + HMA  (cytosol)
   Genes: fbu:UJ101_02410 or oho:Oweho_1836

11. sedoheptulose 7-phosphate isomerase, EC 5.3.1.28
   Sedoheptulose7-phosphate ⇌ D-Glycero-D-manno-heptose7-phosphate  (cytosol)
   Genes: pmi:PMT9312_1347 or scn:Solca_4104

12. D-glycero-D-manno-heptose 7-phosphate kinase, EC 2.7.1.167
   D-Glycero-D-manno-heptose7-phosphate + ATP ⇌ D-Glycero-D-manno-heptose1-7-bisphosphate + ADP + H+  (cytosol)
   Genes: buh:BUAMB_056 or scn:Solca_2092

13. D-Glycero-Beta-D-Manno-Heptose 1,7-Bisphosphate 7-Phosphohydrolase, EC 3.1.3.82
   H2O + D-Glycero-D-manno-heptose1-7-bisphosphate ⇌ Phosphate + D-Glycero-D-manno-heptose1-phosphate  (cytosol)
   Genes: chih:GWR21_07440

14. D-glycero-D-manno-hepose 1-phosphate adenyltransferase, EC 2.7.7.70
   D-Glycero-D-manno-heptose1-phosphate + ATP → ADP-D-glycero-D-manno-heptose + PPi  (cytosol)
   Genes: scn:Solca_3492 or buh:BUAMB_056 or scn:Solca_2092

15. ADP-D-glycero-D-manno-heptose 6-epimerase, EC 5.1.3.20
   ADP-D-glycero-D-manno-heptose ⇌ ADP-L-glycero-D-manno-heptose  (cytosol)
   Genes: fli:Fleli_1382

16. D-glycero-alpha-D-manno-heptose 7-phosphate aldose-ketose-isomerase, EC 5.3.1.28
   Sedoheptulose7-phosphate ⇌ (5R)-5-[(1R)-1-hydroxy-2-(phosphonatooxy)ethyl]-alpha-D-lyxopyranose  (cytosol)
   Genes: pmi:PMT9312_1347 or scn:Solca_4104

17. 2-Dehydro-3-deoxy-D-octonate-8-phosphate, EC 2.5.1.55, 4.1.2.16
   D-Arabinose5-phosphate + H2O + Phosphoenolpyruvate → Phosphate + 3-Deoxy-D-manno-octulosonate8-phosphate  (cytosol)
   Genes: mbas:ALGA_3126

18. 3-Deoxy-Manno-Octulosonate-8-Phosphatase, EC 3.1.3.45
   3-Deoxy-D-manno-octulosonate8-phosphate + H2O → Phosphate + KDO  (cytosol)
   Genes: pej:FYC62_03330

19. CTP:3-deoxy-D-manno-octulosonate cytidylyltransferase, EC 2.7.7.38
   CTP + KDO → CMP-KDO + PPi + H+  (cytosol)
   Genes: lyj:FKV23_08795 or nib:GU926_00675

20. D-Glycero-Alpha-D-Manno-Heptose 1,7-Bisphosphate 7-Phosphohydrolase, EC 3.1.3.83
   (5R)-5-[(1R)-1-hydroxy-2-(phosphonatooxy)ethyl]-1-O-phosphonato-alpha-D-lyxopyranose + H2O ⇌ 1-O-phosphonato-D-glycero-alpha-D-manno-heptopyranose + Phosphate  (cytosol)
   Genes: chih:GWR21_07440

Genes: lyj:FKV23_08795, nib:GU926_00675, scn:Solca_3492, buh:BUAMB_056, scn:Solca_2092, ttz:FHG85_02460, hhl:Halha_2401, shg:Sph21_1542, btrh:F543_17070, fli:Fleli_1382, fbu:UJ101_02410, oho:Oweho_1836, orh:Ornrh_1015, oho:Oweho_2422, pej:FYC62_03330, mbas:ALGA_1432, scn:Solca_4085, bhd:BHYOB78_09730, pmi:PMT9312_1347, scn:Solca_4104, fpf:DCC35_10160, flm:MY04_3088, bacc:BRDCF_p905, fat:DVK85_03525, mbas:ALGA_3126, chih:GWR21_07440